A KEGG organism pathway
Organism: Polistes canadensis (Eukaryotes > Animals > Insects > Hymenoptera)
Derived from the reference map by orthology, which does not show that the pathway is active here.

Reactions
- L-Cysteine => 3-Sulfino-L-alanine. L-Cysteine + Oxygen <=> 3-Sulfino-L-alanine (R00893, EC 1.13.11.20). Catalysed by cysteine dioxygenase: 106788698.
- L-Cysteate => Taurine. L-Cysteate <=> Taurine + CO2 (R01682, EC 4.1.1.15, 4.1.1.29). Catalysed by glutamate decarboxylase: Gad1 (106788336); sulfinoalanine decarboxylase / aspartate 1-decarboxylase: black (106793982), 106784190, 106792409.
- Taurine => 5-L-Glutamyl-taurine. (5-L-Glutamyl)-peptide + Taurine <=> Peptide + 5-L-Glutamyl-taurine (R01687, EC 2.3.2.2). Catalysed by gamma-glutamyltranspeptidase / glutathione hydrolase / leukotriene-C4 hydrolase: 106783928, 106789154.
- 3-Sulfino-L-alanine => Hypotaurine. 3-Sulfino-L-alanine <=> Hypotaurine + CO2 (R02466, EC 4.1.1.15, 4.1.1.29). Catalysed by glutamate decarboxylase: Gad1; sulfinoalanine decarboxylase / aspartate 1-decarboxylase: black, 106784190, 106792409.
- Cysteamine => Hypotaurine. Cysteamine + Oxygen <=> Hypotaurine (R02467, EC 1.13.11.19). Catalysed by cysteamine dioxygenase: 106791493.

Compounds on the reference map, across all species
Pyruvate; Acetyl-CoA; L-Glutamate; 2-Oxoglutarate; Acetate; L-Alanine; Acetaldehyde; Sulfite; L-Cysteine; Acetyl phosphate; Taurine; L-Cysteate; Hypotaurine; Sulfoacetaldehyde; 3-Sulfino-L-alanine; Cysteamine; Taurocyamine; N-Phosphotaurocyamine; Taurocholate; 2-Hydroxyethanesulfonate; 5-L-Glutamyl-taurine; Aminoacetaldehyde; Sulfoacetate; Sulfoacetyl-CoA

This pathway is Taurine and hypotaurine metabolism - Polistes canadensis.
KEGG pathway pcf00430
Class: Metabolism > Metabolism of other amino acids

Related pathways
- Cysteine and methionine metabolism; Glutathione metabolism; Pyruvate metabolism; Sulfur metabolism
